A KEGG organism pathway
Organism: Nocardia arthritidis (Prokaryotes > Bacteria > Actinomycetota > Nocardia)
Derived from the reference map by orthology, which does not show that the pathway is active here.
Only part of this genome's gene assignments is listed here.

## Genes
* rplA (F5544_40975): large subunit ribosomal protein L1 [K02863]
* rplJ (F5544_40950): large subunit ribosomal protein L10 [K02864]
* rplK (F5544_38685): large subunit ribosomal protein L11 [K02867]
* rplK (F5544_40980): large subunit ribosomal protein L11 [K02867]
* rplN (F5544_05115): large subunit ribosomal protein L14 [K02874]
* rplO (F5544_05175): large subunit ribosomal protein L15 [K02876]
* rplP (F5544_04875): large subunit ribosomal protein L16 [K02878]
* rplQ (F5544_05560): large subunit ribosomal protein L17 [K02879]
* rplR (F5544_05160): large subunit ribosomal protein L18 [K02881]
* rplT (F5544_16285): large subunit ribosomal protein L20 [K02887]
* rplU (F5544_11610): large subunit ribosomal protein L21 [K02888]
* rplV (F5544_04865): large subunit ribosomal protein L22 [K02890]
* rplW (F5544_04850): large subunit ribosomal protein L23 [K02892]
* rplX (F5544_05120): large subunit ribosomal protein L24 [K02895]
* rpmA (F5544_11615): large subunit ribosomal protein L27 [K02899]
* rpmB (F5544_34180): large subunit ribosomal protein L28 [K02902]
* rpmB (F5544_40125): large subunit ribosomal protein L28 [K02902]
* rpmD (F5544_05170): large subunit ribosomal protein L30 [K02907]
* rpmF (F5544_34045): large subunit ribosomal protein L32 [K02911]
* rpmF (F5544_40110): large subunit ribosomal protein L32 [K02911]
* rpmG (F5544_40130): large subunit ribosomal protein L33 [K02913]
* rpmG (F5544_41005): large subunit ribosomal protein L33 [K02913]
* rpmH (F5544_45415): large subunit ribosomal protein L34 [K02914]
* rpmI (F5544_16280): large subunit ribosomal protein L35 [K02916]
* rpmJ (F5544_05535): large subunit ribosomal protein L36 [K02919]
* rplD (F5544_04845): large subunit ribosomal protein L4 [K02926]
* rplE (F5544_05125): large subunit ribosomal protein L5 [K02931]
* rplF (F5544_05155): large subunit ribosomal protein L6 [K02933]
* rplL (F5544_40945): large subunit ribosomal protein L7/L12 [K02935]
* rplI (F5544_44725): large subunit ribosomal protein L9 [K02939]
* rpsA (F5544_16150): small subunit ribosomal protein S1 [K02945]
* rpsK (F5544_05545): small subunit ribosomal protein S11 [K02948]
* rpsM (F5544_05540): small subunit ribosomal protein S13 [K02952]
* rpsN (F5544_40135): 30S ribosomal protein S14 [K02954]
* rpsO (F5544_32285): small subunit ribosomal protein S15 [K02956]
* rpsP (F5544_33855): small subunit ribosomal protein S16 [K02959]
* rpsQ (F5544_04885): small subunit ribosomal protein S17 [K02961]
* rpsR (F5544_40140): small subunit ribosomal protein S18 [K02963]
* rpsR (F5544_44720): small subunit ribosomal protein S18 [K02963]
* rpsS (F5544_04860): small subunit ribosomal protein S19 [K02965]
* rpsB (F5544_33655): small subunit ribosomal protein S2 [K02967]
* rpsC (F5544_04870): small subunit ribosomal protein S3 [K02982]
* rpsD (F5544_05550): small subunit ribosomal protein S4 [K02986]
* rpsE (F5544_05165): small subunit ribosomal protein S5 [K02988]
* rpsF (F5544_44710): small subunit ribosomal protein S6 [K02990]
* rpsG (F5544_40735): small subunit ribosomal protein S7 [K02992]
* rpsH (F5544_05150): small subunit ribosomal protein S8 [K02994]
* rpsI (F5544_05775): small subunit ribosomal protein S9 [K02996]

The pathway described above: Ribosome - Nocardia arthritidis
KEGG pathway nah03010
Class: Genetic Information Processing > Translation
